A KEGG organism pathway
Organism: Clostridium sp. AWRP (Prokaryotes > Bacteria > Clostridia > Clostridium)
The steps and any description are KEGG's general ones. This genome's genes are matched to them by orthology.

## Reaction sequence 1
1) D-Fructose 6-phosphate + D-Glyceraldehyde 3-phosphate <=> D-Erythrose 4-phosphate + D-Xylulose 5-phosphate (R01067, EC 2.2.1.1). Catalysed by transketolase: DMR38_01415, DMR38_01420, DMR38_03245, DMR38_03250, DMR38_13355, DMR38_13360.
2) D-Erythrose 4-phosphate + D-Fructose 6-phosphate <=> Sedoheptulose 7-phosphate + D-Glyceraldehyde 3-phosphate. Sedoheptulose 7-phosphate + D-Glyceraldehyde 3-phosphate <=> D-Erythrose 4-phosphate + D-Fructose 6-phosphate (R08575, EC 2.2.1.2). Catalysed by transaldolase: fsa (DMR38_19760).
3) Sedoheptulose 7-phosphate + D-Glyceraldehyde 3-phosphate <=> D-Ribose 5-phosphate + D-Xylulose 5-phosphate (R01641, EC 2.2.1.1). Catalysed by transketolase: DMR38_01415, DMR38_01420, DMR38_03245, DMR38_03250, DMR38_13355, DMR38_13360.
4) D-Xylulose 5-phosphate <=> D-Ribulose 5-phosphate. D-Ribulose 5-phosphate <=> D-Xylulose 5-phosphate (R01529, EC 5.1.3.1). Catalysed by ribulose-phosphate 3-epimerase: DMR38_06390.
5) D-Ribulose 5-phosphate <=> D-Ribose 5-phosphate. D-Ribose 5-phosphate <=> D-Ribulose 5-phosphate (R01056, EC 5.3.1.6). Catalysed by ribose 5-phosphate isomerase B: rpiB (DMR38_01050), rpiB (DMR38_19755).

## Reaction sequence 2 (genes listed for only part of it)
1) beta-D-Glucose 6-phosphate => D-Glucono-1,5-lactone 6-phosphate. Reaction R02736 or R10907. No gene is listed for this step.
2) D-Glucono-1,5-lactone 6-phosphate => 6-Phospho-D-gluconate. Reaction R02035. No gene is listed for this step.
3) 6-Phospho-D-gluconate => D-Ribulose 5-phosphate. 6-Phospho-D-gluconate + NADP+ <=> D-Ribulose 5-phosphate + CO2 + NADPH + H+ (R01528, EC 1.1.1.44). Catalysed by 6-phosphogluconate dehydrogenase: gnd (DMR38_05830). Alternatively: 6-Phospho-D-gluconate + NAD+ <=> D-Ribulose 5-phosphate + CO2 + NADH + H+ (R10221, EC 1.1.1.343). Catalysed by 6-phosphogluconate dehydrogenase: gnd.
4) D-Ribulose 5-phosphate <=> D-Xylulose 5-phosphate. Reaction R01529 (DMR38_06390), as in step 4 of reaction sequence 1.
5) From the product of step 3: D-Ribulose 5-phosphate <=> D-Ribose 5-phosphate. Reaction R01056 (rpiB), as in step 5 of reaction sequence 1.
6) D-Ribose 5-phosphate + D-Xylulose 5-phosphate <=> Sedoheptulose 7-phosphate + D-Glyceraldehyde 3-phosphate. Reaction R01641 (DMR38_01415, DMR38_01420, DMR38_03245, DMR38_03250, DMR38_13355, DMR38_13360), as in step 3 of reaction sequence 1.
7) Sedoheptulose 7-phosphate + D-Glyceraldehyde 3-phosphate <=> D-Erythrose 4-phosphate + D-Fructose 6-phosphate. Reaction R08575 (fsa), as in step 2 of reaction sequence 1.
8) D-Erythrose 4-phosphate + D-Xylulose 5-phosphate <=> D-Fructose 6-phosphate + D-Glyceraldehyde 3-phosphate. Reaction R01067 (DMR38_01415, DMR38_01420, DMR38_03245, DMR38_03250, DMR38_13355, DMR38_13360), as in step 1 of reaction sequence 1.
9) D-Fructose 6-phosphate <=> alpha-D-Glucose 6-phosphate. alpha-D-Glucose 6-phosphate <=> D-Fructose 6-phosphate (R13199, EC 5.3.1.9). Catalysed by glucose-6-phosphate isomerase: DMR38_18515.
10) alpha-D-Glucose 6-phosphate <=> beta-D-Glucose 6-phosphate (R02739, EC 5.3.1.9). Catalysed by glucose-6-phosphate isomerase: DMR38_18515.

## Reaction sequence 3 (genes listed for only part of it)
1) D-Ribulose 5-phosphate + Formaldehyde <=> D-arabino-Hex-3-ulose 6-phosphate. Reaction R05338. No gene is listed for this step.
2) D-arabino-Hex-3-ulose 6-phosphate <=> D-Fructose 6-phosphate. Reaction R05339. No gene is listed for this step.
3) D-Fructose 6-phosphate => D-Fructose 1,6-bisphosphate. ATP + D-Fructose 6-phosphate <=> ADP + D-Fructose 1,6-bisphosphate (R00756, EC 2.7.1.11). Catalysed by 6-phosphofructokinase 1: pfkA (DMR38_01510), pfkA (DMR38_03265), pfkA (DMR38_13350).
4) D-Fructose 1,6-bisphosphate <=> D-Glyceraldehyde 3-phosphate. D-Fructose 1,6-bisphosphate <=> Glycerone phosphate + D-Glyceraldehyde 3-phosphate (R01068, EC 4.1.2.13). Catalysed by fructose-bisphosphate aldolase, class II: DMR38_00220, fba (DMR38_01295).

## Further reactions
  2-Dehydro-3-deoxy-6-phospho-D-gluconate <=> D-Glyceraldehyde 3-phosphate + Pyruvate (R05605, EC 4.1.2.14). Catalysed by 2-dehydro-3-deoxyphosphogluconate aldolase / (4S)-4-hydroxy-2-oxoglutarate aldolase: DMR38_05850, eda (DMR38_06850), DMR38_15000.
  D-Ribose 5-phosphate <=> 5-Phospho-alpha-D-ribose 1-diphosphate. ATP + D-Ribose 5-phosphate <=> AMP + 5-Phospho-alpha-D-ribose 1-diphosphate (R01049, EC 2.7.6.1). Catalysed by ribose-phosphate pyrophosphokinase: DMR38_07685, DMR38_20715.
  D-Glyceraldehyde => D-Glycerate. D-Glyceraldehyde + H2O + Oxidized ferredoxin <=> D-Glycerate + H+ + Reduced ferredoxin (R08571, EC 1.2.7.5). Catalysed by aldehyde:ferredoxin oxidoreductase: DMR38_08915, DMR38_10295, DMR38_10330.
  2-Dehydro-3-deoxy-D-gluconate => 2-Dehydro-3-deoxy-6-phospho-D-gluconate. ATP + 2-Dehydro-3-deoxy-D-gluconate <=> ADP + 2-Dehydro-3-deoxy-6-phospho-D-gluconate (R01541, EC 2.7.1.45). Catalysed by 2-dehydro-3-deoxygluconokinase: DMR38_15030.
  D-Fructose 1,6-bisphosphate => D-Fructose 6-phosphate. D-Fructose 1,6-bisphosphate + H2O <=> D-Fructose 6-phosphate + Orthophosphate (R00762, EC 3.1.3.11). Catalysed by fructose-1,6-bisphosphatase III: DMR38_14735.
  alpha-D-Glucose 6-phosphate <=> beta-D-Fructose 6-phosphate (R02740, EC 5.3.1.9). Catalysed by glucose-6-phosphate isomerase: DMR38_18515.
  D-Gluconic acid => 6-Phospho-D-gluconate. ATP + D-Gluconic acid <=> ADP + 6-Phospho-D-gluconate (R01737, EC 2.7.1.12). Catalysed by gluconokinase: DMR38_05840.
  alpha-D-Ribose 1-phosphate <=> D-Ribose 5-phosphate (R01057, EC 5.4.2.2, 5.4.2.7). Catalysed by phosphoglucomutase: DMR38_17145; phosphopentomutase: deoB (DMR38_09070).
  2-Deoxy-D-ribose 1-phosphate <=> 2-Deoxy-D-ribose 5-phosphate (R02749, EC 5.4.2.7). Catalysed by phosphopentomutase: deoB.
  2-Deoxy-D-ribose 5-phosphate <=> D-Glyceraldehyde 3-phosphate. 2-Deoxy-D-ribose 5-phosphate <=> D-Glyceraldehyde 3-phosphate + Acetaldehyde (R01066, EC 4.1.2.4). Catalysed by deoxyribose-phosphate aldolase: deoC (DMR38_09060).

The pathway described above: Pentose phosphate pathway - Clostridium sp. AWRP
KEGG pathway clos00030
Class: Metabolism > Carbohydrate metabolism

## Modules complete in this genome
  PRPP biosynthesis, ribose-5P => PRPP (M00005)
  Pentose phosphate pathway, non-oxidative phase, fructose-6P => ribose-5P (M00007)
